Glycerophospholipid metabolism in Haloferax marisrubri

Class: Membrane lipid metabolism. Proteins placed by automatic annotation (unreviewed entries).

Member: geranylgeranylglycerol-phosphate geranylgeranyltransferase (EC 2.5.1.42). Genes: AUR65_014155 (A0A2P4NP20)
  sn-3-O-(geranylgeranyl)glycerol 1-phosphate + (2E,6E,10E)-geranylgeranyl diphosphate = 2,3-bis-O-(geranylgeranyl)-sn-glycerol 1-phosphate + diphosphate [RHEA:18109]
Member: sn-glycerol-1-phosphate dehydrogenase (EC 1.1.1.261). Genes: egsA (AUR65_000370, A0A2P4NW36)
  sn-glycerol 1-phosphate + NAD(+) = dihydroxyacetone phosphate + NADH + H(+) [RHEA:21412]
  sn-glycerol 1-phosphate + NADP(+) = dihydroxyacetone phosphate + NADPH + H(+) [RHEA:21416]
Member: phosphoglycerol geranylgeranyltransferase (EC 2.5.1.41). Genes: AUR65_017835 (A0A2P4NKI7)
  sn-glycerol 1-phosphate + (2E,6E,10E)-geranylgeranyl diphosphate = sn-3-O-(geranylgeranyl)glycerol 1-phosphate + diphosphate [RHEA:23404]
Member: CDP-2,3-bis-(O-geranylgeranyl)-sn-glycerol synthase (EC 2.7.7.67). Genes: carS (AUR65_002510, A0A2P4NUA0)
  2,3-bis-O-(geranylgeranyl)-sn-glycerol 1-phosphate + CTP + H(+) = CDP-2,3-bis-O-(geranylgeranyl)-sn-glycerol + diphosphate [RHEA:25690]
